Organism: Populus trichocarpa
Source: PlantRegMap
Method: promoter motif matches that lie in conserved elements or pass the FunTFBS conservation filter

Targets with a functional binding site (FunTFBS) (15):
Potri.001G069500, Potri.006G215400, Potri.006G243300, Potri.009G148200, Potri.010G157900, Potri.010G173500, Potri.011G169000, Potri.015G128300, Potri.017G069900, Potri.017G120700, Potri.018G036700, Potri.018G078900, Potri.019G082000, Potri.019G122800, Potri.T014300

Targets with a motif in a conserved element (144):
Potri.001G018400, Potri.001G043400, Potri.001G056900, Potri.001G103200, Potri.001G114900, Potri.001G138800, Potri.001G148800, Potri.001G152800, Potri.001G227900, Potri.001G249600, Potri.001G413100, Potri.002G003800, Potri.002G035000, Potri.002G048400, Potri.002G049400, Potri.002G129900, Potri.002G169700, Potri.002G173500, Potri.002G174800, Potri.002G255200, Potri.003G071000, Potri.003G089000, Potri.003G117200, Potri.003G122400, Potri.003G163900,
Potri.003G179300, Potri.003G210600, Potri.003G210700, Potri.004G003100, Potri.004G003700, Potri.004G011700, Potri.004G033100, Potri.004G045800, Potri.004G112700, Potri.004G117900, Potri.004G131000, Potri.004G132200, Potri.004G148000, Potri.004G178900, Potri.004G202300, Potri.004G218400, Potri.005G007800, Potri.005G009600, Potri.005G077800, Potri.005G078700, Potri.005G100000, Potri.005G112800, Potri.005G128800, Potri.005G128900, Potri.005G183200,
Potri.005G204300, Potri.005G228000, Potri.005G255000, Potri.006G024800, Potri.006G053600, Potri.006G088100, Potri.006G095600, Potri.006G109500, Potri.006G119400, Potri.006G129800, Potri.006G243500, Potri.006G247300, Potri.006G262900, Potri.007G044600, Potri.007G068600, Potri.007G070500, Potri.007G077700, Potri.007G089000, Potri.007G121500, Potri.007G127000, Potri.007G127100, Potri.008G051800, Potri.008G071600, Potri.008G081600, Potri.008G106100,
Potri.008G116700, Potri.008G149600, Potri.008G189100, Potri.008G190100, Potri.008G193400, Potri.009G043600, Potri.009G047700, Potri.009G056300, Potri.009G070400, Potri.009G129100, Potri.010G012400, Potri.010G041600, Potri.010G126800, Potri.010G127600, Potri.010G144300, Potri.010G163800, Potri.010G167200, Potri.010G176900, Potri.010G183900, Potri.010G185900, Potri.010G209900, Potri.011G046400, Potri.011G054000, Potri.011G165000, Potri.012G004100,
Potri.012G048400, Potri.012G092400, Potri.012G118600, Potri.012G138200, Potri.012G141200, Potri.013G040700, Potri.013G041400, Potri.013G056700, Potri.013G066600, Potri.013G085300, Potri.013G100300, Potri.013G134300, Potri.013G152700, Potri.014G060400, Potri.014G085700, Potri.015G009100, Potri.015G021900, Potri.015G053000, Potri.015G056400, Potri.015G089000, Potri.015G104900, Potri.015G110200, Potri.015G111400, Potri.015G136100, Potri.016G097100,
Potri.016G098300, Potri.016G106700, Potri.017G062000, Potri.017G149000, Potri.018G008700, Potri.018G039900, Potri.018G052600, Potri.018G062200, Potri.018G091600, Potri.019G024300, Potri.019G036100, Potri.019G079500, Potri.019G083600, Potri.019G100200, Potri.T010200, Potri.T104000, Potri.T128600, Potri.T128800, Potri.T161300

Regulon: Potri.009G064700 targets
